Phosphatidylinositol phosphate biosynthesis in Neopipo cinnamomea

Class: Phospholipid metabolism. Proteins placed by automatic annotation (unreviewed entries).

Member: phosphatidylinositol-4,5-bisphosphate 3-kinase (EC 2.7.1.153); non-specific serine/threonine protein kinase (EC 2.7.11.1); phosphatidylinositol 3-kinase (EC 2.7.1.137); phosphatidylinositol-4-phosphate 3-kinase (EC 2.7.1.154). Genes: Pik3cg (NEOCIN_R05335, A0A7K4R5V6)
  a 1,2-diacyl-sn-glycero-3-phospho-(1D-myo-inositol-4,5-bisphosphate) + ATP = a 1,2-diacyl-sn-glycero-3-phospho-(1D-myo-inositol-3,4,5-trisphosphate) + ADP + H(+) [RHEA:21292]
  L-seryl-[protein] + ATP = O-phospho-L-seryl-[protein] + ADP + H(+) [RHEA:17989]
  a 1,2-diacyl-sn-glycero-3-phospho-(1D-myo-inositol) + ATP = a 1,2-diacyl-sn-glycero-3-phospho-(1D-myo-inositol-3-phosphate) + ADP + H(+) [RHEA:12709]
  a 1,2-diacyl-sn-glycero-3-phospho-(1D-myo-inositol 4-phosphate) + ATP = a 1,2-diacyl-sn-glycero-3-phospho-(1D-myo-inositol-3,4-bisphosphate) + ADP + H(+) [RHEA:18373]
Member: phosphatidylinositol-4,5-bisphosphate 3-kinase (EC 2.7.1.153); phosphatidylinositol 3-kinase (EC 2.7.1.137). Genes: Pik3cd (NEOCIN_R05703, A0A7K4QDF8)
  a 1,2-diacyl-sn-glycero-3-phospho-(1D-myo-inositol-4,5-bisphosphate) + ATP = a 1,2-diacyl-sn-glycero-3-phospho-(1D-myo-inositol-3,4,5-trisphosphate) + ADP + H(+) [RHEA:21292]
  1-octadecanoyl-2-(5Z,8Z,11Z,14Z)-eicosatetraenoyl-sn-glycero-3-phospho-1D-myo-inositol 4,5-bisphosphate + ATP = 1-octadecanoyl-2-(5Z,8Z,11Z,14Z-eicosatetraenoyl)-sn-glycero-3-phospho-(1D-myo-inositol 3,4,5-triphosphate) + ADP + H(+) [RHEA:43396]
  a 1,2-diacyl-sn-glycero-3-phospho-(1D-myo-inositol) + ATP = a 1,2-diacyl-sn-glycero-3-phospho-(1D-myo-inositol-3-phosphate) + ADP + H(+) [RHEA:12709]
